Protein homeostasis > ubiquitin-proteasome system > N-degron pathways > Arg/N-degron pathway
Amborella trichopoda, MapMan bin assignment (PLAZA 5.0)

Identifier: 19.2.1.2
Parent bin: Protein homeostasis > ubiquitin-proteasome system > N-degron pathways
Child terms with annotated genes: Protein homeostasis > ubiquitin-proteasome system > N-degron pathways > Arg/N-degron pathway > N-terminal modification (6); Protein homeostasis > ubiquitin-proteasome system > N-degron pathways > Arg/N-degron pathway > Arg/N-recognin activities (2)

Protein homeostasis > ubiquitin-proteasome system > N-degron pathways > Arg/N-degron pathway > N-terminal modification (6):
ATR0320G015, ATR0602G007, ATR0605G047, ATR0618G256, ATR0691G258, ATR1120G010

Protein homeostasis > ubiquitin-proteasome system > N-degron pathways > Arg/N-degron pathway > Arg/N-recognin activities (2):
- ATR0736G227
- ATR0559G162
